MapMan bin: protein > synthesis > ribosomal protein > eukaryotic > 60S subunit > L37A;protein > synthesis > ribosomal protein > eukaryotic
Species: Chlamydomonas reinhardtii
Database: MapMan bin assignment (MapMan 3, JGI v5.5)
Parent bin: protein > synthesis > ribosomal protein > eukaryotic > 60S subunit > L37A;protein > synthesis > ribosomal protein
Child terms with annotated genes: protein > synthesis > ribosomal protein > eukaryotic > 60S subunit > L37A;protein > synthesis > ribosomal protein > eukaryotic > 60S subunit (1)

protein > synthesis > ribosomal protein > eukaryotic > 60S subunit > L37A;protein > synthesis > ribosomal protein > eukaryotic > 60S subunit (1):
- CHLRE_06g257150v5 (ribosomal protein L37a)
